Pathway: Pyrimidine metabolism - Oceanobacillus kimchii
KEGG pathway okm00240
Organism: Oceanobacillus kimchii (Prokaryotes > Bacteria > Bacilli > Oceanobacillus)
Projected from a reference pathway through KEGG orthologs, so not all of it need apply to this organism.
Only part of this genome's gene assignments is listed here.
Class: Metabolism > Nucleotide metabolism

Pyrimidine degradation, uracil => beta-alanine, thymine => 3-aminoisobutanoate (module M00046, partly present):
(1) Uracil <=> 5,6-Dihydrouracil. 5,6-Dihydrouracil + NAD+ <=> Uracil + NADH + H+ (R00977, EC 1.3.1.1). Catalysed by dihydropyrimidine dehydrogenase (NAD+) subunit PreA: preA (ACN6MR_14335).
(2) 5,6-Dihydrouracil <=> 3-Ureidopropionate. 5,6-Dihydrouracil + H2O <=> 3-Ureidopropionate (R02269, EC 3.5.2.2). Catalysed by dihydropyrimidinase: hydA (ACN6MR_14330).
(3) 3-Ureidopropionate => beta-Alanine. 3-Ureidopropionate + H2O <=> beta-Alanine + CO2 + Ammonia (R00905, EC 3.5.1.6). Catalysed by beta-ureidopropionase / N-carbamoyl-L-amino-acid hydrolase: ACN6MR_14315.
(4) New starting compound: Thymine <=> (R)-5,6-Dihydrothymine. (R)-5,6-Dihydrothymine + NAD+ <=> Thymine + NADH + H+ (R11026, EC 1.3.1.1). Catalysed by dihydropyrimidine dehydrogenase (NAD+) subunit PreA: preA.
(5) (R)-5,6-Dihydrothymine <=> (R)-3-Ureidoisobutyrate. (R)-5,6-Dihydrothymine + H2O <=> (R)-3-Ureidoisobutyrate (R03055, EC 3.5.2.2). Catalysed by dihydropyrimidinase: hydA.
(6) (R)-3-Ureidoisobutyrate => (R)-3-Amino-2-methylpropanoate. (R)-3-Ureidoisobutyrate + H2O <=> (R)-3-Amino-2-methylpropanoate + CO2 + Ammonia (R04666, EC 3.5.1.6). Catalysed by beta-ureidopropionase / N-carbamoyl-L-amino-acid hydrolase: ACN6MR_14315.

Pyrimidine ribonucleotide biosynthesis, UMP => UDP/UTP,CDP/CTP (module M00052, partly present):
(1) UMP <=> UDP. ATP + UMP <=> ADP + UDP (R00158, EC 2.7.4.22). Catalysed by uridylate kinase: pyrH (ACN6MR_07865).
(2) UDP <=> UTP. ATP + UDP <=> ADP + UTP (R00156, EC 2.7.4.6). Catalysed by nucleoside-diphosphate kinase: ndk (ACN6MR_08925).
(3) UTP => CTP. Reaction R00571 or R00573.
(4) CTP <=> CDP. ATP + CDP <=> ADP + CTP (R00570, EC 2.7.4.6). Catalysed by nucleoside-diphosphate kinase: ndk.

Further reactions:
  L-Glutamine => Carbamoyl phosphate. 2 ATP + L-Glutamine + HCO3- + H2O <=> 2 ADP + Orthophosphate + L-Glutamate + Carbamoyl phosphate (R00575, EC 6.3.5.5). Catalysed by carbamoyl-phosphate synthase small subunit: ACN6MR_07375.
  N-Carbamoyl-L-aspartate <=> (S)-Dihydroorotate. (S)-Dihydroorotate + H2O <=> N-Carbamoyl-L-aspartate (R01993, EC 3.5.2.3). Catalysed by dihydroorotase: ACN6MR_07370.
  Orotate + 5-Phospho-alpha-D-ribose 1-diphosphate <=> Orotidine 5'-phosphate. Orotidine 5'-phosphate + Diphosphate <=> Orotate + 5-Phospho-alpha-D-ribose 1-diphosphate (R01870, EC 2.4.2.10). Catalysed by orotate phosphoribosyltransferase: pyrE (ACN6MR_07400).
  Orotidine 5'-phosphate => UMP. Orotidine 5'-phosphate <=> UMP + CO2 (R00965, EC 4.1.1.23). Catalysed by orotidine-5'-phosphate decarboxylase: pyrF (ACN6MR_07395).
  dUDP <=> dUTP. ATP + dUDP <=> ADP + dUTP (R02331, EC 2.7.4.6). Catalysed by nucleoside-diphosphate kinase: ndk.
  dTMP => dTDP. ATP + dTMP <=> ADP + dTDP (R02094, EC 2.7.4.9). Catalysed by dTMP kinase: tmk (ACN6MR_18450).
  dTDP <=> dTTP. ATP + dTDP <=> ADP + dTTP (R02093, EC 2.7.4.6). Catalysed by nucleoside-diphosphate kinase: ndk.
  Uracil => UMP. UMP + Diphosphate <=> Uracil + 5-Phospho-alpha-D-ribose 1-diphosphate (R00966, EC 2.4.2.9). Catalysed by uracil phosphoribosyltransferase: upp (ACN6MR_15415); pyrimidine operon attenuation protein / uracil phosphoribosyltransferase: pyrR (ACN6MR_07360).
  Uridine => UMP. ATP + Uridine <=> ADP + UMP (R00964, EC 2.7.1.48). Catalysed by uridine kinase: ACN6MR_00625.
  Uridine => UMP. UTP + Uridine <=> UDP + UMP (R00967). Catalysed by uridine kinase: ACN6MR_00625.
  Uridine => UMP. GTP + Uridine <=> GDP + UMP (R00968, EC 2.7.1.48). Catalysed by uridine kinase: ACN6MR_00625.
  Uridine => UMP. ITP + Uridine <=> IDP + UMP (R00970). Catalysed by uridine kinase: ACN6MR_00625.
  Uridine => UMP. dGTP + Uridine <=> dGDP + UMP (R01880). Catalysed by uridine kinase: ACN6MR_00625.
  Uridine => UMP. dTTP + Uridine <=> dTDP + UMP (R02097). Catalysed by uridine kinase: ACN6MR_00625.
  Uridine => UMP. dCTP + Uridine <=> dCDP + UMP (R02327). Catalysed by uridine kinase: ACN6MR_00625.
  Uridine => UMP. dUTP + Uridine <=> dUDP + UMP (R02332). Catalysed by uridine kinase: ACN6MR_00625.
  dUMP => dUDP. ATP + dUMP <=> ADP + dUDP (R02098, EC 2.7.4.9). Catalysed by dTMP kinase: tmk.
  Cytidine => CMP. ATP + Cytidine <=> ADP + CMP (R00513, EC 2.7.1.48). Catalysed by uridine kinase: ACN6MR_00625.
  Cytidine => CMP. UTP + Cytidine <=> UDP + CMP (R00516). Catalysed by uridine kinase: ACN6MR_00625.
  CMP <=> CDP. ATP + CMP <=> ADP + CDP (R00512, EC 2.7.4.25). Catalysed by CMP/dCMP kinase: cmk (ACN6MR_09005).
  dCDP <=> dCTP. ATP + dCDP <=> ADP + dCTP (R02326, EC 2.7.4.6). Catalysed by nucleoside-diphosphate kinase: ndk.
  dCMP <=> dCDP. ATP + dCMP <=> ADP + dCDP (R01665, EC 2.7.4.25). Catalysed by CMP/dCMP kinase: cmk.
  2'-Deoxy-5-hydroxymethylcytidine-5'-diphosphate => 2'-Deoxy-5-hydroxymethylcytidine-5'-triphosphate. 2'-Deoxy-5-hydroxymethylcytidine-5'-diphosphate + ATP <=> 2'-Deoxy-5-hydroxymethylcytidine-5'-triphosphate + ADP (R00139, EC 2.7.4.6). Catalysed by nucleoside-diphosphate kinase: ndk.
  dCTP => dUTP. dCTP + H2O <=> dUTP + Ammonia (R02325, EC 3.5.4.13). Catalysed by dCTP deaminase: dcd (ACN6MR_17895).
  Cytidine => CMP. GTP + Cytidine <=> GDP + CMP (R00517, EC 2.7.1.48). Catalysed by uridine kinase: ACN6MR_00625.
  Cytidine => CMP. dATP + Cytidine <=> dADP + CMP (R01548). Catalysed by uridine kinase: ACN6MR_00625.
  Cytidine => CMP. dGTP + Cytidine <=> dGDP + CMP (R02091). Catalysed by uridine kinase: ACN6MR_00625.
  Cytidine => CMP. dCTP + Cytidine <=> dCDP + CMP (R02371). Catalysed by uridine kinase: ACN6MR_00625.
  Cytidine => CMP. dUTP + Cytidine <=> dUDP + CMP (R02372). Catalysed by uridine kinase: ACN6MR_00625.
